A KEGG organism pathway
Organism: Roseomonas marmotae (Prokaryotes > Bacteria > Alphaproteobacteria > Roseomonas)
The steps and any description are KEGG's general ones. This genome's genes are matched to them by orthology.
Only part of this genome's gene assignments is listed here.

Reactions:
- Propenoyl-CoA <=> 3-Hydroxypropionyl-CoA. 3-Hydroxypropionyl-CoA <=> Propenoyl-CoA + H2O (R03045, EC 4.2.1.17). Catalysed by enoyl-CoA hydratase: IAI58_16880.
- 3-Oxopropanoate => Acetyl-CoA. 3-Oxopropanoate + CoA + NAD+ <=> Acetyl-CoA + CO2 + NADH + H+ (R00705, EC 1.2.1.18, 1.2.1.27). Catalysed by malonate-semialdehyde dehydrogenase (acetylating) / methylmalonate-semialdehyde dehydrogenase: IAI58_02575.
- 3-Oxopropanoate => Acetyl-CoA. 3-Oxopropanoate + CoA + NADP+ <=> Acetyl-CoA + CO2 + NADPH + H+ (R00706, EC 1.2.1.18). Catalysed by malonate-semialdehyde dehydrogenase (acetylating) / methylmalonate-semialdehyde dehydrogenase: IAI58_02575.
- Oxaloacetate + Propanoyl-CoA <=> 2-Methylcitrate. 2-Methylcitrate + CoA <=> Propanoyl-CoA + Oxaloacetate + H2O (R00931, EC 2.3.3.5). Catalysed by 2-methylcitrate synthase: prpC (IAI58_00880).
- 2-Methylcitrate => (Z)-But-2-ene-1,2,3-tricarboxylate. 2-Methylcitrate <=> (Z)-But-2-ene-1,2,3-tricarboxylate + H2O (R04424, EC 4.2.1.79). Catalysed by 2-methylcitrate dehydratase: IAI58_08280.
- (Z)-But-2-ene-1,2,3-tricarboxylate <=> (2S,3R)-3-Hydroxybutane-1,2,3-tricarboxylate. (2S,3R)-3-Hydroxybutane-1,2,3-tricarboxylate <=> (Z)-But-2-ene-1,2,3-tricarboxylate + H2O (R04425, EC 4.2.1.99). Catalysed by aconitate hydratase A / 2-methylisocitrate dehydratase: acnA (IAI58_07605).
- (2S,3R)-3-Hydroxybutane-1,2,3-tricarboxylate <=> Succinate. (2S,3R)-3-Hydroxybutane-1,2,3-tricarboxylate <=> Pyruvate + Succinate (R00409, EC 4.1.3.30). Catalysed by isocitrate/methylisocitrate lyase: aceA (IAI58_16180); methylisocitrate lyase: prpB (IAI58_10770).
- Propanoyl-CoA <=> Propionyladenylate. Propionyladenylate + CoA <=> AMP + Propanoyl-CoA (R00926, EC 6.2.1.1). Catalysed by acetyl-CoA synthetase: acs (IAI58_02420).
- Propionyladenylate <=> Propanoate. ATP + Propanoate <=> Diphosphate + Propionyladenylate (R01354, EC 6.2.1.1). Catalysed by acetyl-CoA synthetase: acs.
- Thiamin diphosphate + 2-Oxobutanoate => 2-(alpha-Hydroxypropyl)thiamine diphosphate. 2-Oxobutanoate + Thiamin diphosphate <=> 2-(alpha-Hydroxypropyl)thiamine diphosphate + CO2 (R10996, EC 1.2.4.4). Catalysed by 2-oxoisovalerate dehydrogenase E1 component: IAI58_14680.
- 2-(alpha-Hydroxypropyl)thiamine diphosphate + Enzyme N6-(lipoyl)lysine <=> Enzyme N6-(S-propyldihydrolipoyl)lysine + Thiamin diphosphate (R10997, EC 1.2.4.4). Catalysed by 2-oxoisovalerate dehydrogenase E1 component: IAI58_14680.
- Enzyme N6-(dihydrolipoyl)lysine => Enzyme N6-(lipoyl)lysine. Enzyme N6-(dihydrolipoyl)lysine + NAD+ <=> Enzyme N6-(lipoyl)lysine + NADH + H+ (R07618, EC 1.8.1.4). Catalysed by dihydrolipoyl dehydrogenase: IAI58_05680, lpdA (IAI58_10475).
- 3-Oxopropanoate <=> beta-Alanine. L-Alanine + 3-Oxopropanoate <=> Pyruvate + beta-Alanine (R00907, EC 2.6.1.18). Catalysed by beta-alanine--pyruvate transaminase: IAI58_03195.
- beta-Alanine <=> 3-Oxopropanoate. beta-Alanine + 2-Oxoglutarate <=> 3-Oxopropanoate + L-Glutamate (R00908, EC 2.6.1.19). Catalysed by 4-aminobutyrate aminotransferase: gabT (IAI58_04660).
- Acetyl-CoA => Malonyl-CoA. ATP + Acetyl-CoA + HCO3- <=> ADP + Orthophosphate + Malonyl-CoA (R00742, EC 6.4.1.2). Catalysed by acetyl-CoA carboxylase, biotin carboxylase subunit: accC (IAI58_15245); acetyl-CoA carboxylase carboxyl transferase subunit alpha: IAI58_07360; acetyl-CoA carboxylase carboxyl transferase subunit beta: IAI58_04455; acetyl-CoA carboxylase biotin carboxyl carrier protein: accB (IAI58_15250).
- Malonyl-CoA => Acetyl-CoA. Malonyl-CoA <=> Acetyl-CoA + CO2 (R00233, EC 4.1.1.9). Catalysed by malonyl-CoA decarboxylase: IAI58_10060, IAI58_14865.
- (S)-Methylmalonate semialdehyde => Propanoyl-CoA. (S)-Methylmalonate semialdehyde + CoA + NAD+ <=> Propanoyl-CoA + CO2 + NADH + H+ (R00935, EC 1.2.1.27). Catalysed by malonate-semialdehyde dehydrogenase (acetylating) / methylmalonate-semialdehyde dehydrogenase: IAI58_02575.
- Succinate <=> Succinyl-CoA. ATP + Succinate + CoA <=> ADP + Orthophosphate + Succinyl-CoA (R00405, EC 6.2.1.5). Catalysed by succinyl-CoA synthetase alpha subunit: sucD (IAI58_05660); succinyl-CoA synthetase beta subunit: sucC (IAI58_05655).
- 2-Hydroxybutanoic acid <=> 2-Oxobutanoate. 2-Hydroxybutanoic acid + NAD+ <=> 2-Oxobutanoate + NADH + H+ (R01000, EC 1.1.1.27). Catalysed by L-lactate dehydrogenase: IAI58_20475.
- Glycerone phosphate => Methylglyoxal. Glycerone phosphate <=> Methylglyoxal + Orthophosphate (R01016, EC 4.2.3.3). Catalysed by methylglyoxal synthase: IAI58_08310.

Name of this pathway: Propanoate metabolism - Roseomonas marmotae
KEGG pathway rmt00640
Class: Metabolism > Carbohydrate metabolism

Modules complete in this genome:
- Methylcitrate cycle (M00982)
